# Carbapenem biosynthesis - Oceanirhabdus sp. W0125-5
KEGG pathway ocw00332
Organism: Oceanirhabdus sp. W0125-5 (Prokaryotes > Bacteria > Clostridia > Oceanirhabdus)
Derived from the reference map by orthology, which does not show that the pathway is active here.
Class: Metabolism > Biosynthesis of other secondary metabolites

Carbapenems are broad-spectrum beta-lactam antibiotics, which are often considered as the antibiotics of last resort. A naturally occurring carbapenem, thienamycin, was first discovered in Streptomyces cattleya. This diagram shows how a simple carbapenem, carbapenem-3-carboxylate, is synthesized from malonyl-CoA and pyrroline-5-carboxylate. For structurally complex carbapenems, such as thienamycin, olivanic acid, epi-thienamycin and carbapenems of the OA-6129 group, uncertainty remains about the mechanism and timing for the inversion of the C-5 carbapenam bridgehead, the desaturation of the C-2/C-3 bond and the attachment of the C-2 and C-6 side chains.

## Reactions
  L-Glutamate => L-Glutamyl 5-phosphate. ATP + L-Glutamate <=> ADP + L-Glutamyl 5-phosphate (R00239, EC 2.7.2.11). Catalysed by glutamate 5-kinase: proB (OW730_18180).
  L-Glutamyl 5-phosphate => L-Glutamate 5-semialdehyde. L-Glutamate 5-semialdehyde + Orthophosphate + NADP+ <=> L-Glutamyl 5-phosphate + NADPH + H+ (R03313, EC 1.2.1.41). Catalysed by glutamate-5-semialdehyde dehydrogenase: OW730_18185.

## Compounds on the reference map, across all species
CoA; L-Glutamate; Malonyl-CoA; L-Cysteine; L-Proline; Pantetheine; Pantetheine 4'-phosphate; L-Glutamate 5-semialdehyde; L-Glutamyl 5-phosphate; (S)-1-Pyrroline-5-carboxylate; Thienamycin; (5R)-Carbapen-2-em-3-carboxylate; Epithienamycin E; (2S,5S)-trans-Carboxymethylproline; (3S,5S)-Carbapenam-3-carboxylic acid; 8-Dehydroxythienamycin; Northienamycin; OA-6129 B1; OA-6129 B2; N-Acetylthienamycin; Epithienamycin F; OA-6129 A; OA-6129 C; MM 4550; Deacetylepithienamycin F; C20817; C20818; C20819; 2,3-Dihydrothienamycin; C20821; C20822; C20823

## Related pathways
  Arginine and proline metabolism
